Organism: Micromonas commoda
Source: MapMan bin assignment (PLAZA 5.0)

Genes assigned to this bin (5):
MCO01G711, MCO09G450, MCO10G050, MCO11G134, MCO16G318

MapMan bin: Redox homeostasis > enzymatic reactive oxygen scavenging > glutathione peroxidase
Identifier: 10.2.3
Parent bin: Redox homeostasis > enzymatic reactive oxygen scavenging
